Pyridoxal 5'-phosphate biosynthesis in Halarchaeum rubridurum

Class: Cofactor biosynthesis. Proteins placed by automatic annotation (unreviewed entries).

Member: pyridoxal 5'-phosphate synthase (glutamine hydrolyzing) (EC 4.3.3.6). Genes: pdxS (GCM10009017_02230, A0A830FK99)
  aldehydo-D-ribose 5-phosphate + D-glyceraldehyde 3-phosphate + L-glutamine = pyridoxal 5'-phosphate + L-glutamate + phosphate + 3 H2O + H(+) [RHEA:31507]
Member: pyridoxal 5'-phosphate synthase (glutamine hydrolyzing) (EC 4.3.3.6); glutaminase (EC 3.5.1.2). Genes: pdxT (GCM10009017_20420, A0A830G190)
  aldehydo-D-ribose 5-phosphate + D-glyceraldehyde 3-phosphate + L-glutamine = pyridoxal 5'-phosphate + L-glutamate + phosphate + 3 H2O + H(+) [RHEA:31507]
  L-glutamine + H2O = L-glutamate + NH4(+) [RHEA:15889]
